Photobacterium_phosphoreum_A38_bc82_testmultiplegenomes (TheMEMOLab/SalmonMicrobialGenomeAtlas_SMGA): Riboflavin metabolism
Organism: Photobacterium phosphoreum
9 reactions and 11 genes.
The model file names no subsystems; reactions are grouped by the subsystem or pathway that their identifiers have in BiGG, VMH, KEGG or MetaCyc, so a group may be only a fragment of its pathway.

- 3 H2O + GTP -> 3 H+ + Diphosphate + Formate + 2 5 Diamino 6 hydroxy 4 5 phosphoribosylamino pyrimidine in the cytosol. GTP 7 8 8 9 dihydrolase diphosphate forming (EC 3.5.4.25), encoded by Photobacterium_phosphoreum_A38_bc82__testmultiplegenomes.RAST.CDS.4731 or Photobacterium_phosphoreum_A38_bc82__testmultiplegenomes.RAST.CDS.518 or Photobacterium_phosphoreum_A38_bc82__testmultiplegenomes.RAST.CDS.4729 or Photobacterium_phosphoreum_A38_bc82__testmultiplegenomes.RAST.CDS.1680.
- H2O + H+ + 2 5 Diamino 6 hydroxy 4 5 phosphoribosylamino pyrimidine -> Ammonium + 5-Amino-6-(5'-phosphoribosylamino)uracil in the cytosol. 2 5 Diamino 6 hydroxy 4 5 phosphoribosylamino pyrimidine 2 aminohydrolase (EC 3.5.4.26), encoded by Photobacterium_phosphoreum_A38_bc82__testmultiplegenomes.RAST.CDS.4768 or Photobacterium_phosphoreum_A38_bc82__testmultiplegenomes.RAST.CDS.1682.
- Nicotinamide adenine dinucleotide phosphate + 5-Amino-6-(5'-phosphoribitylamino)uracil <-> H+ + Nicotinamide adenine dinucleotide phosphate - reduced + 5-Amino-6-(5'-phosphoribosylamino)uracil in the cytosol. 5 amino 6 5 phosphoribitylaminouracil NADP plus 1 oxidoreductase (EC 1.1.1.193), encoded by Photobacterium_phosphoreum_A38_bc82__testmultiplegenomes.RAST.CDS.1682.
- D-Ribulose 5-phosphate -> H+ + Formate + 3,4-dihydroxy-2-butanone 4-phosphate in the cytosol. D ribulose 5 phosphate formate lyase L 3 4 dihydroxybutan 2 one 4 phosphate forming (EC 4.1.99.12), encoded by Photobacterium_phosphoreum_A38_bc82__testmultiplegenomes.RAST.CDS.1680 or Photobacterium_phosphoreum_A38_bc82__testmultiplegenomes.RAST.CDS.4731.
- 4-(1-D-Ribitylamino)-5-aminouracil + 3,4-dihydroxy-2-butanone 4-phosphate -> 2 H2O + H+ + Phosphate + 6,7-Dimethyl-8-(1-D-ribityl)lumazine in the cytosol. 5 amino 6 D ribitylaminouracil butanedionetransferase (EC 2.5.1.78), encoded by Photobacterium_phosphoreum_A38_bc82__testmultiplegenomes.RAST.CDS.1679 or Photobacterium_phosphoreum_A38_bc82__testmultiplegenomes.RAST.CDS.4730.
- H+ + 2 6,7-Dimethyl-8-(1-D-ribityl)lumazine -> Riboflavin + 4-(1-D-Ribitylamino)-5-aminouracil in the cytosol. 6 7 Dimethyl 8 1 D ribityllumazine 6 7 dimethyl 8 1 D ribityllumazine 2 3 butanediyltransferase (EC 2.5.1.9), encoded by Photobacterium_phosphoreum_A38_bc82__testmultiplegenomes.RAST.CDS.1031 or Photobacterium_phosphoreum_A38_bc82__testmultiplegenomes.RAST.CDS.1681.
- ATP + Riboflavin <-> H+ + ADP + FMN in the cytosol. ATP riboflavin 5 phosphotransferase (EC 2.7.1.26), encoded by Photobacterium_phosphoreum_A38_bc82__testmultiplegenomes.RAST.CDS.1879.
- ATP + FMN -> Diphosphate + Flavin adenine dinucleotide oxidized in the cytosol. ATP FMN adenylyltransferase (EC 2.7.7.2), encoded by Photobacterium_phosphoreum_A38_bc82__testmultiplegenomes.RAST.CDS.1879.
- H2O + H+ + 2,5-diamino-6-ribitylamino-4(3H)-pyrimidinone 5'-phosphate -> Ammonium + 5-Amino-6-(5'-phosphoribitylamino)uracil in the cytosol. 2 5 diamino 6 ribitylamino 43H pyrimidinone 5 phosphate deaminase (EC 3.5.4.-), encoded by Photobacterium_phosphoreum_A38_bc82__testmultiplegenomes.RAST.CDS.4768 or Photobacterium_phosphoreum_A38_bc82__testmultiplegenomes.RAST.CDS.1682.

Genes: Photobacterium_phosphoreum_A38_bc82__testmultiplegenomes.RAST.CDS.1031, Photobacterium_phosphoreum_A38_bc82__testmultiplegenomes.RAST.CDS.1681, Photobacterium_phosphoreum_A38_bc82__testmultiplegenomes.RAST.CDS.1879, Photobacterium_phosphoreum_A38_bc82__testmultiplegenomes.RAST.CDS.4731, Photobacterium_phosphoreum_A38_bc82__testmultiplegenomes.RAST.CDS.518, Photobacterium_phosphoreum_A38_bc82__testmultiplegenomes.RAST.CDS.4729, Photobacterium_phosphoreum_A38_bc82__testmultiplegenomes.RAST.CDS.1680, Photobacterium_phosphoreum_A38_bc82__testmultiplegenomes.RAST.CDS.1682, Photobacterium_phosphoreum_A38_bc82__testmultiplegenomes.RAST.CDS.4768, Photobacterium_phosphoreum_A38_bc82__testmultiplegenomes.RAST.CDS.1679, Photobacterium_phosphoreum_A38_bc82__testmultiplegenomes.RAST.CDS.4730